Organism: Davidia involucrata
Source: MapMan bin assignment (PLAZA 5.0)

Genes assigned to this bin (2):
- Dinv35880
- Dinv30215

MapMan bin: Protein translocation > chloroplast > inner envelope TIC translocation system > TOC-TIC interconnecting protein (Tic236)
Identifier: 23.1.3.7
Parent bin: Protein translocation > chloroplast > inner envelope TIC translocation system
